Riboflavin biosynthesis in Steinernema glaseri

Class: Cofactor biosynthesis. Proteins placed by automatic annotation (unreviewed entries).

Sub-pathway: riboflavin from 2-hydroxy-3-oxobutyl phosphate and 5-amino-6-(D-ribitylamino)uracil
Step 1 of 2: 6,7-dimethyl-8-ribityllumazine synthase (EC 2.5.1.78). Genes: A0A1I8ALN1
  (2S)-2-hydroxy-3-oxobutyl phosphate + 5-amino-6-(D-ribitylamino)uracil = 6,7-dimethyl-8-(1-D-ribityl)lumazine + phosphate + 2 H2O + H(+) [RHEA:26152]

Not placed at a step:
Other members. Genes: A0A1I8AGJ3
